Organism: Homo sapiens
Evidence: text mining, prediction, high-throughput screens or automatic expansion of pathway diagrams; not curated as such by hand

Text-mined or predicted regulation:
1. TBP (TATA-box-binding protein) induces transcription of [this gene product] [ExTRI; PMID 7491500]
2. UBTF (Nucleolar transcription factor 1) induces transcription of [this gene product] [ExTRI; PMID 7491500]
3. Transcription factors without a cited paper, each regulates transcription of [this gene product]: E2F4, ETS1, FOXA1 [PAZAR, DoRothEA confidence D]; SNAPC4 [ReMap, DoRothEA confidence D]

Target: TAF1A
Identifier: Q15573
Protein name: TATA box-binding protein-associated factor RNA polymerase I subunit A